Organism: Mesoflavibacter profundi YC1039, genome GCF_014764305.1 (Bacteroidota); 4 of 8 orthologous groups of one pathway present.

- UbiE, Ubiquinone/menaquinone biosynthesis C-methylase UbiE/MenG (COG2226): IFB02_RS02290 (WP_106686669.1, 254 aa), IFB02_RS03345 (WP_106687042.1, 243 aa), IFB02_RS03735 (WP_106686852.1, 322 aa)
- CypX, Cytochrome P450 (COG2124; EC 1.14.14.46): IFB02_RS07470 (WP_191072607.1, 442 aa)
- BioF, 7-keto-8-aminopelargonate synthetase (COG0156; EC 2.3.1.47): IFB02_RS06045 (WP_191073121.1, 397 aa), IFB02_RS13030 (WP_106688807.1, 419 aa)
- BirA2, Biotin-protein ligase (COG0340; EC 6.3.4.15): IFB02_RS01840 (WP_106688228.1, 242 aa)
Not found in this genome: BioW (COG1424), BioA (COG0161), BioD (COG0132), BioB (COG0502)

Pathway or system: Biotin biosynthesis.
